EMBL GEMs Olivibacter sitiensis DSM 17696: Valine, leucine, and isoleucine metabolism
Organism: Olivibacter sitiensis DSM 17696
20 reactions and 15 genes.
The model file names no subsystems; reactions are grouped by the subsystem or pathway that their identifiers have in BiGG, VMH, KEGG or MetaCyc, so a group may be only a fragment of its pathway.

- H2O + (S)-3-Hydroxyisobutyryl-CoA -> CoA + H+ + 3-Hydroxy-2-methylpropanoate in the cytosol. 3-hydroxyisobutyryl-CoA hydrolase (EC 3.1.2.4), no gene assigned.
- H+ + 2 Pyruvate -> (S)-2-Acetolactate + CO2 in the cytosol. Acetolactate synthase (EC 2.2.1.6), encoded by WP_028297461.1 and WP_028297462.1.
- (R)-2,3-Dihydroxy-3-methylbutanoate + NADP+ <-> (S)-2-Acetolactate + H+ + NADPH in the cytosol. Ketol-acid reductoisomerase (2,3-dihydroxy-3-methylbutanoate) (EC 1.1.1.86), no gene assigned.
- O2 + 2 Isobutyryl-CoA -> 2 H2O + 2 2-Methylprop-2-enoyl-CoA in the cytosol. Acyl CoA dehydrogenase  isobutyryl CoA (EC 1.3.99.2), encoded by WP_028297733.1.
- (R)-2,3-Dihydroxy-3-methylbutanoate -> 3-Methyl-2-oxobutanoate + H2O in the cytosol. Dihydroxy-acid dehydratase (2,3-dihydroxy-3-methylbutanoate) (EC 4.2.1.9), encoded by WP_028297006.1 or WP_036602500.1.
- 3-Methyl-2-oxobutanoate + Acetyl-CoA + H2O -> 3-Carboxy-3-hydroxy-4-methylpentanoate + CoA + H+ in the cytosol. 2-isopropylmalate synthase (EC 2.3.3.13), encoded by WP_036602536.1.
- 2-Isopropylmaleate + H2O <-> 3-Carboxy-3-hydroxy-4-methylpentanoate in the cytosol. 2-isopropylmalate hydratase (EC 4.2.1.33), encoded by WP_028297457.1 and WP_028297458.1.
- H2O + NAD+ + L-Valine <-> 3-Methyl-2-oxobutanoate + H+ + NADH + Ammonium in the cytosol. Valine dehydrogenase (EC 1.4.1.23, 1.4.1.9), encoded by WP_028297092.1.
- 2-Oxoglutarate + L-Valine <-> 3-Methyl-2-oxobutanoate + L-Glutamate in the cytosol. Valine transaminase (EC 2.6.1.6), encoded by WP_028295286.1 or WP_028297464.1 or WP_036602768.1.
- 2-Oxoglutarate + L-Isoleucine <-> (S)-3-Methyl-2-oxopentanoate + L-Glutamate in the cytosol. Isoleucine transaminase (EC 2.6.1.42), encoded by WP_028295286.1 or WP_028297464.1 or WP_036602768.1.
- 2-Oxoglutarate + L-Leucine <-> 4-Methyl-2-oxopentanoate + L-Glutamate in the cytosol. Leucine transaminase (EC 2.6.1.67), encoded by WP_028295286.1 or WP_036602768.1.
- 4-Methyl-2-oxopentanoate + L-Glutamate -> 2-Oxoglutarate + L-Leucine in the cytosol. Leucine transaminase (irreversible) (EC 2.6.1.67), encoded by WP_028297464.1.
- H2O + L-Leucine + NAD+ <-> 4-Methyl-2-oxopentanoate + H+ + NADH + Ammonium in the cytosol. L leucine dehydrogenase (EC 1.4.1.9), encoded by WP_028297092.1.
- 3-Carboxy-2-hydroxy-4-methylpentanoate + NAD+ -> 3-Carboxy-4-methyl-2-oxopentanoate + H+ + NADH in the cytosol. 3-isopropylmalate dehydrogenase (EC 1.1.1.85), encoded by WP_028297456.1.
- 3-Carboxy-4-methyl-2-oxopentanoate + H+ -> 4-Methyl-2-oxopentanoate + CO2 in the cytosol. 2-Oxo-4-methyl-3-carboxypentanoate decarboxylation (EC 1.1.1.85), spontaneous (no gene).
- 3-Carboxy-2-hydroxy-4-methylpentanoate <-> 2-Isopropylmaleate + H2O in the cytosol. 3-isopropylmalate dehydratase (EC 4.2.1.33), encoded by WP_028297457.1 and WP_028297458.1.
- L-Threonine -> 2-Oxobutanoate + Ammonium in the cytosol. L-threonine deaminase (EC 4.3.1.19), encoded by WP_028295264.1 or WP_028297455.1.
- 2-Oxobutanoate + H+ + Pyruvate -> (S)-2-Aceto-2-hydroxybutanoate + CO2 in the cytosol. 2-aceto-2-hydroxybutanoate synthase (EC 2.2.1.6), encoded by WP_028297461.1 and WP_028297462.1.
- (S)-2-Aceto-2-hydroxybutanoate + H+ + NADPH <-> (R)-2,3-Dihydroxy-3-methylpentanoate + NADP+ in the cytosol. Ketol-acid reductoisomerase (2-Acetolactate) (EC 1.1.1.86), no gene assigned.
- (R)-2,3-Dihydroxy-3-methylpentanoate -> (S)-3-Methyl-2-oxopentanoate + H2O in the cytosol. Dihydroxy-acid dehydratase (2,3-dihydroxy-3-methylpentanoate) (EC 4.2.1.9), encoded by WP_028297006.1 or WP_036602500.1.

Genes: WP_028297461.1, WP_028297462.1, WP_028297733.1, WP_028297006.1, WP_036602500.1, WP_028295286.1, WP_028297464.1, WP_036602768.1, WP_028297456.1, WP_028297457.1, WP_028297458.1, WP_036602536.1, WP_028297092.1, WP_028295264.1, WP_028297455.1